Organism: Pedionomus torquatus. Proteins placed by automatic annotation (unreviewed entries).

Sub-pathway: betaine aldehyde from choline (cytochrome c reductase route)
Step 1 of 1: choline dehydrogenase (EC 1.1.99.1). Genes: Chdh (PEDTOR_R04070, A0A7K6N554)
  choline + A = betaine aldehyde + AH2 [RHEA:17433]

Pathway: betaine biosynthesis via choline pathway (amine and polyamine biosynthesis) in Pedionomus torquatus.
